Type IVB secretion/DNA transfer system in Glutamicibacter arilaitensis Re117

Genome GCF_000197735.1 (Actinomycetota); 1 of 7 orthologous groups present.

- DotG, Type IVB secretion/DNA transfer system protein DotG/IcmE, contains pentapeptide repeats (COG1357): AARI_RS18640 (WP_049862623.1, 208 aa)
Not found in this genome: DotC (COG6034), DotD (COG6035), DotE (COG6036), DotF (COG6037), DotH (COG6038), DotN (COG6039)
